3,4-dihydroxybenzoate biosynthesis in Ceratocystis fimbriata CBS 114723

Class: Aromatic compound metabolism. Proteins placed by automatic annotation (unreviewed entries).

Sub-pathway: 3,4-dihydroxybenzoate from 3-dehydroquinate
Step 1 of 2: 3-dehydroquinate dehydratase (EC 4.2.1.10). Genes: qutE (CFIMG_000440RA, A0A2C5XN44)
  3-dehydroquinate = 3-dehydroshikimate + H2O [RHEA:21096]
